Organism: Photobacterium marinum. Proteins placed by automatic annotation (unreviewed entries).

Member: 6-carboxytetrahydropterin synthase (EC 4.1.2.50). Genes: C942_04375 (L8JGX5)
  7,8-dihydroneopterin 3'-triphosphate + H2O = 6-carboxy-5,6,7,8-tetrahydropterin + triphosphate + acetaldehyde + 2 H(+) [RHEA:27966]
Member: 7-carboxy-7-deazaguanine synthase (EC 4.3.99.3). Genes: queE (C942_01534, L8JJE3)
  6-carboxy-5,6,7,8-tetrahydropterin + H(+) = 7-carboxy-7-carbaguanine + NH4(+) [RHEA:27974]
Member: 7-cyano-7-deazaguanine synthase (EC 6.3.4.20). Genes: queC (C942_02556, L8J870)
  7-carboxy-7-carbaguanine + NH4(+) + 2 ATP = 7-cyano-7-carbaguanine + 2 AMP + 2 diphosphate + 2 H(+) [RHEA:27982]

Pathway: 7-cyano-7-deazaguanine biosynthesis (purine metabolism) in Photobacterium marinum.
